MapMan bin: Cell cycle organisation > cytokinesis > cell-plate formation > protein kinase (alpha-AURORA/AUR)
Species: Citrus clementina
Database: MapMan bin assignment (PLAZA 5.0)
Identifier: 13.4.2.1
Parent bin: Cell cycle organisation > cytokinesis > cell-plate formation

Genes assigned to this bin (1):
- LOC18055035 (serine/threonine-protein kinase Aurora-2)
